Biotin biosynthesis in Chitinasiproducens palmae

Class: Cofactor biosynthesis. Proteins placed by automatic annotation (unreviewed entries).

Member: malonyl-[acyl-carrier protein] O-methyltransferase (EC 2.1.1.197). Genes: bioC (SAMN05216551_104289, A0A1H2PNL4)
  malonyl-[ACP] + S-adenosyl-L-methionine = malonyl-[ACP] methyl ester + S-adenosyl-L-homocysteine [RHEA:17105]
